One subsystem of Roseitalea-porphyridii (paromita98/RECONSTRUCTION-OF-GENOME-SCALE-METABOLIC-MODEL), a genome-scale metabolic model of Roseitalea porphyridii: 12 reactions and 9 genes.

reaction | equation | compartment | EC | gene rule | PMID
Acetyl-CoA carbon-dioxide ligase | Acetyl-CoA + carboxybiotin → Malonyl-CoA + BIOT | cytosol | 2.1.3.15 | NZ_CP036532_1_107686_106733 and NZ_CP036532_1_289880_290722 | -
Malonyl-CoA:[acyl-carrier-protein] S-malonyltransferase | Malonyl-CoA + ACP → CoA + Malonyl-acyl-carrierprotein- | cytosol | 2.3.1.86 | NZ_CP036532_1_441983_443503 or NZ_CP036532_1_918124_916592 | -
Octanoyl-[acyl-carrier protein]:malonyl-[acyl-carrier-protein] C-acyltransferase (decarboxylating) | H+ + Octanoyl-ACP + Malonyl-acyl-carrierprotein- → CO2 + 3-oxodecanoyl-acp + ACP | cytosol | 2.3.1.179, 2.3.1.41 | NZ_CP036532_1_1339208_1340461 or NZ_CP036532_1_139637_140842 or NZ_CP036532_1_1434014_1434982 or NZ_CP036532_1_2526525_2527781 or NZ_CP036532_1_441983_443503 or NZ_CP036532_1_683691_682477 or NZ_CP036532_1_918124_916592 | -
acetyl-CoA:[acyl-carrier-protein] S-acetyltransferase | Acetyl-CoA + ACP ⇌ CoA + Acetyl-ACP | cytosol | 2.3.1.180 | NZ_CP036532_1_1434014_1434982 or NZ_CP036532_1_441983_443503 or NZ_CP036532_1_918124_916592 | -
Acyl-[acyl-carrier-protein]:malonyl-[acyl-carrier-protein] C-acyltransferase (decarboxylating) | H+ + Malonyl-acyl-carrierprotein- + Acetyl-ACP → CO2 + Acetoacetyl-ACP + ACP | cytosol | 2.3.1.179, 2.3.1.41 | NZ_CP036532_1_1339208_1340461 or NZ_CP036532_1_139637_140842 or NZ_CP036532_1_1434014_1434982 or NZ_CP036532_1_2526525_2527781 or NZ_CP036532_1_441983_443503 or NZ_CP036532_1_683691_682477 or NZ_CP036532_1_918124_916592 | -
Tetradecanoyl-[acyl-carrier protein]:malonyl-[acyl-carrier-protein] C-acyltransferase (decarboxylating) | H+ + Myristoyl-ACP + Malonyl-acyl-carrierprotein- → CO2 + 3-oxohexadecanoyl-acp + ACP | cytosol | 2.3.1.179, 2.3.1.41 | NZ_CP036532_1_1339208_1340461 or NZ_CP036532_1_139637_140842 or NZ_CP036532_1_1434014_1434982 or NZ_CP036532_1_2526525_2527781 or NZ_CP036532_1_441983_443503 or NZ_CP036532_1_683691_682477 or NZ_CP036532_1_918124_916592 | -
dodecanoyl-[acyl-carrier-protein]:malonyl-[acyl-carrier-protein] C-acyltransferase (decarboxylating) | H+ + Dodecanoyl-ACP + Malonyl-acyl-carrierprotein- → CO2 + 3-oxotetradecanoyl-acp + ACP | cytosol | 2.3.1.179, 2.3.1.41 | NZ_CP036532_1_1339208_1340461 or NZ_CP036532_1_139637_140842 or NZ_CP036532_1_1434014_1434982 or NZ_CP036532_1_2526525_2527781 or NZ_CP036532_1_441983_443503 or NZ_CP036532_1_683691_682477 or NZ_CP036532_1_918124_916592 | -
butyryl-[acyl-carrier protein]:malonyl-[acyl-carrier-protein] C-acyltransferase (decarboxylating) | H+ + Butyryl-ACP + Malonyl-acyl-carrierprotein- → CO2 + 3-Oxohexanoyl-[acp] + ACP | cytosol | 2.3.1.179, 2.3.1.41 | NZ_CP036532_1_1339208_1340461 or NZ_CP036532_1_139637_140842 or NZ_CP036532_1_1434014_1434982 or NZ_CP036532_1_2526525_2527781 or NZ_CP036532_1_441983_443503 or NZ_CP036532_1_683691_682477 or NZ_CP036532_1_918124_916592 | -
Decanoyl-[acyl-carrier protein]:malonyl-[acyl-carrier-protein] C-acyltransferase (decarboxylating) | H+ + Decanoyl-ACP + Malonyl-acyl-carrierprotein- → CO2 + 3-oxododecanoyl-acp + ACP | cytosol | 2.3.1.179, 2.3.1.41 | NZ_CP036532_1_1339208_1340461 or NZ_CP036532_1_139637_140842 or NZ_CP036532_1_1434014_1434982 or NZ_CP036532_1_2526525_2527781 or NZ_CP036532_1_441983_443503 or NZ_CP036532_1_683691_682477 or NZ_CP036532_1_918124_916592 | -
hexanoyl-[acyl-carrier protein]:malonyl-[acyl-carrier-protein] C-acyltransferase (decarboxylating) | H+ + Hexanoyl-ACP + Malonyl-acyl-carrierprotein- → CO2 + 3-oxooctanoyl-acp + ACP | cytosol | 2.3.1.179, 2.3.1.41 | NZ_CP036532_1_1339208_1340461 or NZ_CP036532_1_139637_140842 or NZ_CP036532_1_1434014_1434982 or NZ_CP036532_1_2526525_2527781 or NZ_CP036532_1_441983_443503 or NZ_CP036532_1_683691_682477 or NZ_CP036532_1_918124_916592 | -
beta-ketoacyl-ACP synthase (2) | H+ + Acetyl-CoA + Malonyl-acyl-carrierprotein- → CO2 + CoA + Acetoacetyl-ACP | cytosol | 2.3.1.180 | NZ_CP036532_1_1434014_1434982 | -
Acetyl-CoA:carbon-dioxide ligase (ADP-forming) | Acetyl-CoA + Carboxybiotin-carboxyl-carrier protein → Malonyl-CoA + Holo-[carboxylase] | cytosol | 2.1.3.15 | NZ_CP036532_1_107686_106733 and NZ_CP036532_1_289880_290722 | -

Subsystem: fatty acid biosynthesis initiation I